Tyrosine, Tryptophan, and Phenylalanine Metabolism in Tatumella citrea DSM 13699
Subsystem of EMBL GEMs Tatumella citrea DSM 13699, a genome-scale metabolic model of Tatumella citrea DSM 13699. It holds 21 reactions and 34 genes.
The model file names no subsystems; reactions are grouped by the subsystem or pathway that their identifiers have in BiGG, VMH, KEGG or MetaCyc, so a group may be only a fragment of its pathway.

1. 3-deoxy-D-arabino-heptulosonate 7-phosphate synthetase (DDPA), EC 2.5.1.54
   D-Erythrose 4-phosphate + H2O + Phosphoenolpyruvate -> 2-Dehydro-3-deoxy-D-arabino-heptonate 7-phosphate + Phosphate  (cytosol)
   Genes: WP_087487799.1 or WP_087490432.1 or WP_087493487.1

2. 3-dehydroquinate synthase (DHQS), EC 4.2.3.4
   2-Dehydro-3-deoxy-D-arabino-heptonate 7-phosphate -> 3-Dehydroquinate + Phosphate  (cytosol)
   Genes: WP_087486796.1

3. 3-dehydroquinate dehydratase, irreversible (DHQTi), EC 4.2.1.10
   3-Dehydroquinate -> 3-Dehydroshikimate + H2O  (cytosol)
   Genes: WP_087486864.1 or WP_087488395.1 or WP_087489983.1

4. Shikimate dehydrogenase (SHK3Dr), EC 1.1.1.282
   3-Dehydroshikimate + H+ + NADPH <-> NADP+ + Shikimate  (cytosol)
   Genes: WP_087486843.1 or WP_087487724.1 or WP_087487777.1 or WP_087488078.1

5. Shikimate kinase (SHKK), EC 2.7.1.71
   ATP + Shikimate -> ADP + H+ + Shikimate 5-phosphate  (cytosol)
   Genes: WP_029685383.1 or WP_087490369.1

6. 3-phosphoshikimate 1-carboxyvinyltransferase (PSCVT), EC 2.5.1.19
   Phosphoenolpyruvate + Shikimate 5-phosphate <-> 5-O-(1-Carboxyvinyl)-3-phosphoshikimate + Phosphate  (cytosol)
   Genes: WP_087487881.1

7. Chorismate synthase (CHORS), EC 4.2.3.5
   5-O-(1-Carboxyvinyl)-3-phosphoshikimate -> Chorismate + Phosphate  (cytosol)
   Genes: WP_087489117.1

8. Anthranilate synthase (ANS), EC 4.1.3.27
   Chorismate + L-Glutamine -> Anthranilate + L-Glutamate + H+ + Pyruvate  (cytosol)
   Genes: WP_087488486.1 and WP_087488488.1

9. Anthranilate phosphoribosyltransferase (ANPRT), EC 2.4.2.18
   Anthranilate + 5-Phospho-alpha-D-ribose 1-diphosphate -> Diphosphate + N-(5-Phospho-D-ribosyl)anthranilate  (cytosol)
   Genes: WP_087487834.1 or WP_087488488.1

10. Phosphoribosylanthranilate isomerase (irreversible) (PRAIi), EC 5.3.1.24
   N-(5-Phospho-D-ribosyl)anthranilate -> 1-(2-Carboxyphenylamino)-1-deoxy-D-ribulose 5-phosphate  (cytosol)
   Genes: WP_087488489.1

11. Indole-3-glycerol-phosphate synthase (IGPS), EC 4.1.1.48
   1-(2-Carboxyphenylamino)-1-deoxy-D-ribulose 5-phosphate + H+ -> C'-(3-Indolyl)-glycerol 3-phosphate + CO2 + H2O  (cytosol)
   Genes: WP_087488489.1

12. Tryptophan synthase (indoleglycerol phosphate) (TRPS1), EC 4.2.1.20
   C'-(3-Indolyl)-glycerol 3-phosphate + L-Serine -> Glyceraldehyde 3-phosphate + H2O + L-Tryptophan  (cytosol)
   Genes: WP_087488490.1 and WP_087488491.1

13. Tryptophan synthase (indoleglycerol phosphate) (TRPS3), EC 4.2.1.20
   C'-(3-Indolyl)-glycerol 3-phosphate -> Glyceraldehyde 3-phosphate + Indole  (cytosol)
   Genes: WP_087488490.1 and WP_087488491.1

14. Tryptophan synthase (indole) (TRPS2), EC 4.2.1.20
   Indole + L-Serine -> H2O + L-Tryptophan  (cytosol)
   Genes: WP_087488490.1 and WP_087488491.1

15. Phenylalanine transaminase (PHETA1), EC 2.6.1.9
   2-Oxoglutarate + L-Phenylalanine <-> L-Glutamate + Phenylpyruvate  (cytosol)
   Genes: WP_087487234.1 or WP_087487896.1 or WP_087488129.1 or WP_087488850.1 or WP_087489404.1 or WP_087489620.1 or WP_087490096.1 or WP_087490583.1 or WP_087493470.1

16. Tyrosine transaminase (TYRTA), EC 2.6.1.1, 2.6.1.5, 2.6.1.57
   2-Oxoglutarate + L-Tyrosine <-> 3-(4-Hydroxyphenyl)pyruvate + L-Glutamate  (cytosol)
   Genes: WP_087487234.1 or WP_087487896.1 or WP_087488129.1 or WP_087489404.1 or WP_087490583.1 or WP_087493470.1

17. Chorismate mutase (CHORM), EC 5.4.99.5
   Chorismate -> Prephenate  (cytosol)
   Genes: WP_087487212.1 or WP_087489379.1 or WP_087489380.1

18. Prephenate dehydrogenase (PPND), EC 1.3.1.12
   NAD+ + Prephenate -> 3-(4-Hydroxyphenyl)pyruvate + CO2 + NADH  (cytosol)
   Genes: WP_087489380.1

19. Prephenate dehydratase (PPNDH), EC 4.2.1.91
   H+ + Prephenate -> CO2 + H2O + Phenylpyruvate  (cytosol)
   Genes: WP_087487212.1 or WP_087489379.1

20. Indole 3 pyruvate decarboxylase (INDPYRD), EC 4.1.1.74
   H+ + Indolepyruvate <-> CO2 + Indole 3 acetaldehyde  (cytosol)

21. Phospho-L-tyrosine phosphatase (periplasmic) (TYRPpp)
   H2O + Phosphotyrosine -> Phosphate + L-Tyrosine  (periplasm)
   Genes: WP_087489920.1

Genes: WP_087487834.1, WP_087488488.1, WP_087488486.1, WP_087487212.1, WP_087489379.1, WP_087489380.1, WP_087489117.1, WP_087487799.1, WP_087490432.1, WP_087493487.1, WP_087486796.1, WP_087486864.1, WP_087488395.1, WP_087489983.1, WP_087488489.1, WP_087487234.1, WP_087487896.1, WP_087488129.1, WP_087488850.1, WP_087489404.1, WP_087489620.1, WP_087490096.1, WP_087490583.1, WP_087493470.1, WP_087487881.1, WP_087486843.1, WP_087487724.1, WP_087487777.1, WP_087488078.1, WP_029685383.1, WP_087490369.1, WP_087488490.1, WP_087488491.1, WP_087489920.1